Glycine cleavage in Methylocella silvestris BL2

Genome GCF_000021745.1 (Alphaproteobacteria); 5 of 5 orthologous groups present.

- GcvP1, Glycine cleavage system protein P (pyridoxal-binding), N-terminal domain (COG0403; EC 1.4.4.2): MSIL_RS06245 (WP_012590254.1, 446 aa)
- GcvP2, Glycine cleavage system protein P (pyridoxal-binding), C-terminal domain (COG1003; EC 1.4.4.2): MSIL_RS06240 (WP_012590253.1, 514 aa)
- GcvT, Glycine cleavage system protein T (aminomethyltransferase) (COG0404; EC 2.1.2.10): MSIL_RS06255 (WP_012590256.1, 377 aa), MSIL_RS13435 (WP_012591630.1, 984 aa), MSIL_RS18305 (WP_012592556.1, 761 aa), MSIL_RS18315 (WP_012592558.1, 378 aa)
- GcvH, Glycine cleavage system protein H (lipoate-binding) (COG0509): MSIL_RS06250 (WP_012590255.1, 125 aa)
- Lpd, Dihydrolipoyl dehydrogenase (COG1249; EC 1.8.1.4): MSIL_RS00630 (WP_012589174.1, 474 aa), MSIL_RS02655 (WP_012589564.1, 480 aa), MSIL_RS12790 (WP_012591500.1, 470 aa), MSIL_RS14620 (WP_012591862.1, 458 aa), MSIL_RS16805 (WP_012592279.1, 462 aa)
